# Vibrio cholerae infection - Phocoena sinus (vaquita)
KEGG pathway psiu05110
Organism: Phocoena sinus (vaquita) (Eukaryotes > Animals > Mammals > Artiodactyla)
Projected from a reference pathway through KEGG orthologs, so not all of it need apply to this organism.
Class: Human Diseases > Infectious disease: bacterial

Interactions and regulation (reference wiring, genes placed by orthology)
Key: -> activation, -| inhibition, => induced expression, =| repressed expression, --- binding, -+- dissociation, ..> indirect effect, -/- lost interaction, ... state change.
ATP6V1A group (ATP6V1A, ATP6V1B2, ATP6V1B1, ATP6V1C1, ATP6V1C2, ATP6V1D, ATP6V1E1, ATP6V1E2, ATP6V1F, ATP6V1G1, ATP6V1G2, ATP6V1G3, ATP6V0E1, ATP6V0E2, ATP6V0A2, ATP6V0A1, TCIRG1, ATP6V0A4, ATP6V0D2, ATP6V0D1, ATP6V1H, ATP6AP1, ATP6V0C, ATP6V0B, 116755420 [ATPeV1D], 116749549 [ATPeV0E], 116759066 [ATPeV0B]) -> H+ (phosphorylation)
ERO1A -> PDIA4
GNAS/116740990 [GNAS] -> ADCY3/ADCY9
KCNQ1 -> Potassium cation (phosphorylation)
KCNQ1 -> PRKACA/PRKACB; SLC12A2; ADCY3/ADCY9 (phosphorylation) via 3',5'-Cyclic AMP
PRKACA/PRKACB -> ADCY3/ADCY9 (phosphorylation) via 3',5'-Cyclic AMP
PRKACA/PRKACB -> CFTR (phosphorylation)
CFTR -> Cl- (phosphorylation)
SLC12A2 -> Potassium cation; Sodium cation; Cl- (phosphorylation)
SLC12A2 -> PRKACA/PRKACB; ADCY3/ADCY9 (phosphorylation) via 3',5'-Cyclic AMP
PRKCA -> PLCG1/PLCG2 (phosphorylation) via Diacylglycerol
PRKCA -> ACTB/ACTG1 (phosphorylation)

Genes
PLCG1 (116740089): 1-phosphatidylinositol 4,5-bisphosphate phosphodiesterase gamma-1 isoform X1 [K01116; EC 3.1.4.11]
ATP6V1H (116742354): V-type H+-transporting ATPase subunit H [K02144]
ATP6V1A (116753026): V-type proton ATPase catalytic subunit A isoform X1 [K02145; EC 7.1.2.2]
ATP6V0D2 (116742145): V-type H+-transporting ATPase subunit d [K02146]
ATP6V0D1 (116743562): V-type H+-transporting ATPase subunit d [K02146]
ATP6V1B2 (116755681): LOW QUALITY PROTEIN: V-type proton ATPase subunit B, brain isoform [K02147]
ATP6V1B1 (116764798): V-type proton ATPase subunit B, kidney isoform [K02147]
ATP6V1C1 (116742525): V-type H+-transporting ATPase subunit C [K02148]
ATP6V1C2 (116764193): V-type H+-transporting ATPase subunit C [K02148]
ATP6V1D (116748055): V-type H+-transporting ATPase subunit D [K02149]
116755420: V-type H+-transporting ATPase subunit D [K02149]
ATP6V1E1 (116760545): V-type H+-transporting ATPase subunit E [K02150]
ATP6V1E2 (116764541): V-type H+-transporting ATPase subunit E [K02150]
ATP6V1F (116759103): V-type H+-transporting ATPase subunit F [K02151]
ATP6V1G1 (116755830): V-type H+-transporting ATPase subunit G [K02152]
ATP6V1G2 (116761823): V-type H+-transporting ATPase subunit G [K02152]
ATP6V1G3 (116765122): V-type H+-transporting ATPase subunit G [K02152]
116749549: V-type H+-transporting ATPase subunit e [K02153]
ATP6V0E1 (116751496): V-type H+-transporting ATPase subunit e [K02153]
ATP6V0E2 (116759278): V-type H+-transporting ATPase subunit e [K02153]
ATP6V0A2 (116738763): V-type proton ATPase 116 kDa subunit a isoform X1 [K02154]
ATP6V0A1 (116744973): V-type proton ATPase 116 kDa subunit a isoform X1 [K02154]
TCIRG1 (116758067): V-type proton ATPase 116 kDa subunit a isoform X1 [K02154]
ATP6V0A4 (116759707): V-type proton ATPase 116 kDa subunit a isoform X1 [K02154]
ATP6V0C (116740376): V-type H+-transporting ATPase 16kDa proteolipid subunit [K02155]
PRKCA (116745476): protein kinase C alpha type [K02677; EC 2.7.11.13]
ATP6V0B (116740150): V-type H+-transporting ATPase 21kDa proteolipid subunit [K03661]
116759066: V-type H+-transporting ATPase 21kDa proteolipid subunit [K03661]
ATP6AP1 (116747708): V-type H+-transporting ATPase S1 subunit [K03662]
PRKACA (116751566): cAMP-dependent protein kinase catalytic subunit alpha [K04345; EC 2.7.11.11]
PRKACB (116754197): cAMP-dependent protein kinase catalytic subunit beta isoform X1 [K04345; EC 2.7.11.11]
GNAS (116740988): guanine nucleotide-binding protein G(s) subunit alpha isoforms XLas isoform X1 [K04632]
116740990: neuroendocrine secretory protein 55-like [K04632]
KCNQ1 (116757840): potassium voltage-gated channel subfamily KQT member 1 isoform X1 [K04926]
CFTR (116759844): cystic fibrosis transmembrane conductance regulator [K05031; EC 5.6.1.6]
ACTB (116739532): actin, cytoplasmic 1 isoform X1 [K05692]
ACTG1 (116745324): actin, cytoplasmic 2 [K05692]
TJP1 (116748800): tight junction protein 1 [K05701]
PLCG2 (116744707): LOW QUALITY PROTEIN: 1-phosphatidylinositol 4,5-bisphosphate phosphodiesterase gamma-2 [K05859; EC 3.1.4.11]
TJP2 (116755638): tight junction protein 2 [K06098]
116740748: protein transport protein Sec61 subunit gamma-like [K07342]
116755889: protein transport protein Sec61 subunit gamma-like [K07342]
116745033: ADP-ribosylation factor 2 [K07937]
ARF1 (116751230): ADP-ribosylation factor 1 isoform X1 [K07937]
ADCY3 (116764233): adenylate cyclase type 3 isoform X1 [K08043; EC 4.6.1.1]
ADCY9 (116740403): adenylate cyclase type 9 [K08049; EC 4.6.1.1]
SEC61B (116755850): protein transport protein SEC61 subunit beta [K09481]
PDIA4 (116759112): protein disulfide-isomerase A4 isoform X1 [K09582; EC 5.3.4.1]
KDELR2 (116739563): ER lumen protein retaining receptor [K10949]
KDELR1 (116744287): ER lumen protein retaining receptor [K10949]
KDELR3 (116761300): ER lumen protein retaining receptor [K10949]
ERO1A (116748988): ERO1-like protein alpha [K10950; EC 1.8.4.-]
SLC12A2 (116751805): solute carrier family 12 member 2 [K10951]
SEC61A2 (116749763): protein transport protein SEC61 subunit alpha [K10956]
116759185: protein transport protein SEC61 subunit alpha [K10956]
SEC61A1 (116762022): protein transport protein SEC61 subunit alpha [K10956]
